Purine synthesis in Lachnospiraceae nov ERR1022343
Subsystem of AGORA2 Lachnospiraceae nov ERR1022343, a genome-scale metabolic model of Lachnospiraceae nov ERR1022343, version 2.01. It holds 11 reactions and 11 genes.
Reactions are grouped by the subsystem they have in other AGORA2 strains.

1. adenylsuccinate lyase, EC 4.3.2.2
   N6-(1,2-Dicarboxyethyl)-AMP ⇌ AMP + Fumarate  (cytoplasm)
   Genes: ERR1022343.contigs.RAST.CDS.1956 or ERR1022343.contigs.RAST.CDS.2028

2. adenylosuccinate lyase, EC 4.3.2.2
   (S)-2-[5-Amino-1-(5-phospho-D-ribosyl)imidazole-4-carboxamido]succinate ⇌ 5-Amino-1-(5-Phospho-D-ribosyl)imidazole-4-carboxamide + Fumarate  (cytoplasm)
   Genes: ERR1022343.contigs.RAST.CDS.1956 or ERR1022343.contigs.RAST.CDS.2028

3. Phosphoribosylaminoimidazolecarboxamide Formyltransferase, EC 2.1.2.3
   10-Formyltetrahydrofolate + 5-Amino-1-(5-Phospho-D-ribosyl)imidazole-4-carboxamide ⇌ 5-Formamido-1-(5-phospho-D-ribosyl)imidazole-4-carboxamide + 5,6,7,8-Tetrahydrofolate  (cytoplasm)
   Genes: ERR1022343.contigs.RAST.CDS.589 and ERR1022343.contigs.RAST.CDS.589

4. IMP Cyclohydrolase, EC 2.1.2.3, 3.5.4.10
   Water + IMP ⇌ 5-Formamido-1-(5-phospho-D-ribosyl)imidazole-4-carboxamide  (cytoplasm)
   Genes: ERR1022343.contigs.RAST.CDS.589 and ERR1022343.contigs.RAST.CDS.589

5. Glutamine Phosphoribosyldiphosphate Amidotransferase, EC 2.4.2.14
   L-glutamine + Water + 5-Phospho-alpha-D-ribose 1-diphosphate → L-glutamate + Diphosphate + 5-Phospho-beta-D-ribosylamine  (cytoplasm)
   Genes: ERR1022343.contigs.RAST.CDS.1955 or ERR1022343.contigs.RAST.CDS.1801

6. phosphoribosylglycinamide synthetase, EC 6.3.4.13
   ATP + Glycine + 5-Phospho-beta-D-ribosylamine → ADP + N1-(5-Phospho-D-ribosyl)glycinamide + proton + hydrogenphosphate  (cytoplasm)
   Genes: ERR1022343.contigs.RAST.CDS.2944

7. phosphoribosylglycinamide formyltransferase, irreversible, EC 2.1.2.2
   10-Formyltetrahydrofolate + N1-(5-Phospho-D-ribosyl)glycinamide → N2-Formyl-N1-(5-phospho-D-ribosyl)glycinamide + proton + 5,6,7,8-Tetrahydrofolate  (cytoplasm)
   Genes: ERR1022343.contigs.RAST.CDS.2943

8. Phosphoribosylformylglycinamidine Synthase, EC 6.3.5.3
   ATP + N2-Formyl-N1-(5-phospho-D-ribosyl)glycinamide + L-glutamine + Water → ADP + 2-(Formamido)-N1-(5-phospho-D-ribosyl)acetamidine + L-glutamate + proton + hydrogenphosphate  (cytoplasm)
   Genes: ERR1022343.contigs.RAST.CDS.2986 and ERR1022343.contigs.RAST.CDS.2986 and unknown gene

9. phosphoribosylaminoimidazole synthase, EC 6.3.3.1
   ATP + 2-(Formamido)-N1-(5-phospho-D-ribosyl)acetamidine → ADP + 5-amino-1-(5-phospho-D-ribosyl)imidazole + 2 proton + hydrogenphosphate  (cytoplasm)
   Genes: ERR1022343.contigs.RAST.CDS.2942

10. Phosphoribosylaminoimidazole carboxylase, EC 4.1.1.21
   5-amino-1-(5-phospho-D-ribosyl)imidazole + ATP + Bicarbonate → 5-amino-1-(5-phospho-D-ribosyl)imidazole-4-carboxylate + ADP + proton + hydrogenphosphate  (cytoplasm)
   Genes: ERR1022343.contigs.RAST.CDS.2941 and unknown gene

11. phosphoribosylaminoimidazolesuccinocarboxamide synthase, EC 6.3.2.6
   5-amino-1-(5-phospho-D-ribosyl)imidazole-4-carboxylate + L-aspartate + ATP → (S)-2-[5-Amino-1-(5-phospho-D-ribosyl)imidazole-4-carboxamido]succinate + ADP + proton + hydrogenphosphate  (cytoplasm)
   Genes: ERR1022343.contigs.RAST.CDS.2569